Organism: Brevundimonas halotolerans. Proteins placed by automatic annotation (unreviewed entries).

Sub-pathway: isopentenyl diphosphate from 1-deoxy-D-xylulose 5-phosphate
Step 1 of 6: 1-deoxy-D-xylulose-5-phosphate reductoisomerase (EC 1.1.1.267). Genes: dxr (FHS65_000474, A0A7W9A1N4)
  2-C-methyl-D-erythritol 4-phosphate + NADP(+) = 1-deoxy-D-xylulose 5-phosphate + NADPH + H(+) [RHEA:13717]
Step 3 of 6: 4-(cytidine 5'-diphospho)-2-C-methyl-D-erythritol kinase (EC 2.7.1.148). Genes: ispE (FHS65_000564, A0A7W9A1T5)
  4-CDP-2-C-methyl-D-erythritol + ATP = 4-CDP-2-C-methyl-D-erythritol 2-phosphate + ADP + H(+) [RHEA:18437]
Step 4 of 6: 2-C-methyl-D-erythritol 2,4-cyclodiphosphate synthase (EC 4.6.1.12); 2-C-methyl-D-erythritol 4-phosphate cytidylyltransferase (EC 2.7.7.60). Genes: ispDF (FHS65_000360, A0A7W9A1S2)
  4-CDP-2-C-methyl-D-erythritol 2-phosphate = 2-C-methyl-D-erythritol 2,4-cyclic diphosphate + CMP [RHEA:23864]
  2-C-methyl-D-erythritol 4-phosphate + CTP + H(+) = 4-CDP-2-C-methyl-D-erythritol + diphosphate [RHEA:13429]
Step 5 of 6: (E)-4-hydroxy-3-methylbut-2-enyl-diphosphate synthase (flavodoxin) (EC 1.17.7.3). Genes: ispG (FHS65_002360, A0A7W9E7Q1)
  (2E)-4-hydroxy-3-methylbut-2-enyl diphosphate + oxidized [flavodoxin] + H2O + 2 H(+) = 2-C-methyl-D-erythritol 2,4-cyclic diphosphate + reduced [flavodoxin] [RHEA:43604]
Step 6 of 6: 4-hydroxy-3-methylbut-2-enyl diphosphate reductase (EC 1.17.7.4). Genes: ispH (FHS65_001687, A0A7W9A3U6)
  isopentenyl diphosphate + 2 oxidized [2Fe-2S]-[ferredoxin] + H2O = (2E)-4-hydroxy-3-methylbut-2-enyl diphosphate + 2 reduced [2Fe-2S]-[ferredoxin] + 2 H(+) [RHEA:24488]
  dimethylallyl diphosphate + 2 oxidized [2Fe-2S]-[ferredoxin] + H2O = (2E)-4-hydroxy-3-methylbut-2-enyl diphosphate + 2 reduced [2Fe-2S]-[ferredoxin] + 2 H(+) [RHEA:24825]

Pathway: isopentenyl diphosphate biosynthesis via DXP pathway (isoprenoid biosynthesis) in Brevundimonas halotolerans.
